Pathway: Peroxisome - Providencia huaxiensis
KEGG pathway prq04146
Organism: Providencia huaxiensis (Prokaryotes > Bacteria > Enterobacteria > Providencia)
Genes are placed on KEGG's reference pathway by orthology. The organism may not use every step.
Class: Cellular Processes > Transport and catabolism

Genes
- fadD (CYG50_06270): long-chain-fatty-acid--CoA ligase FadD [K01897; EC 6.2.1.3]
- CYG50_22520: long-chain fatty acid--CoA ligase [K01897; EC 6.2.1.3]
- nudC (CYG50_14080): NAD(+) diphosphatase [K03426; EC 3.6.1.22]
- CYG50_03400: NADP-dependent isocitrate dehydrogenase [K00031; EC 1.1.1.42]
- CYG50_02805: catalase [K03781; EC 1.11.1.6]
- CYG50_04915: superoxide dismutase [Cu-Zn] SodC1 [K04565; EC 1.15.1.1]
- sodB (CYG50_07370): superoxide dismutase [Fe] [K04564; EC 1.15.1.1]
- sodA (CYG50_15820): superoxide dismutase [Mn] [K04564; EC 1.15.1.1]
